L-lysine biosynthesis via DAP pathway in Fonsecaea monophora

Class: Amino-acid biosynthesis. Proteins placed by automatic annotation (unreviewed entries).

Sub-pathway: (S)-tetrahydrodipicolinate from L-aspartate
Step 2 of 4: aspartate-semialdehyde dehydrogenase (EC 1.2.1.11). Genes: AYO21_11397 (A0A177ER01)
  L-aspartate 4-semialdehyde + phosphate + NADP(+) = 4-phospho-L-aspartate + NADPH + H(+) [RHEA:24284]
